Pathway: Arginine biosynthesis - Rhizobium sullae
KEGG pathway rsul00220
Organism: Rhizobium sullae (Prokaryotes > Bacteria > Alphaproteobacteria > Rhizobium)
The steps and any description are KEGG's general ones. This genome's genes are matched to them by orthology.
Class: Metabolism > Amino acid metabolism

Ornithine biosynthesis, glutamate => ornithine (module M00028, complete in this genome):
(1) L-Glutamate => N-Acetyl-L-glutamate. Acetyl-CoA + L-Glutamate <=> CoA + N-Acetyl-L-glutamate (R00259, EC 2.3.1.1). Catalysed by glutamate N-acetyltransferase / amino-acid N-acetyltransferase: argJ (N2599_16025).
(2) N-Acetyl-L-glutamate => N-Acetyl-L-glutamate 5-phosphate. ATP + N-Acetyl-L-glutamate <=> ADP + N-Acetyl-L-glutamate 5-phosphate (R02649, EC 2.7.2.8). Catalysed by acetylglutamate kinase: argB (N2599_00350).
(3) N-Acetyl-L-glutamate 5-phosphate => N-Acetyl-L-glutamate 5-semialdehyde. N-Acetyl-L-glutamate 5-semialdehyde + Orthophosphate + NADP+ <=> N-Acetyl-L-glutamate 5-phosphate + NADPH + H+ (R03443, EC 1.2.1.38). Catalysed by N-acetyl-gamma-glutamyl-phosphate reductase: argC (N2599_10785).
(4) N-Acetyl-L-glutamate 5-semialdehyde => N-Acetylornithine. N-Acetylornithine + 2-Oxoglutarate <=> N-Acetyl-L-glutamate 5-semialdehyde + L-Glutamate (R02283, EC 2.6.1.11). Catalysed by acetylornithine/N-succinyldiaminopimelate aminotransferase: N2599_00740.
(5) N-Acetylornithine => L-Ornithine. N-Acetylornithine + H2O <=> Acetate + L-Ornithine (R00669, EC 3.5.1.16). Catalysed by acetylornithine deacetylase: argE (N2599_27770). Alternatively: N-Acetylornithine + L-Glutamate <=> L-Ornithine + N-Acetyl-L-glutamate (R02282, EC 2.3.1.35). Catalysed by glutamate N-acetyltransferase / amino-acid N-acetyltransferase: argJ.

Arginine biosynthesis, ornithine => arginine (module M00844, complete in this genome):
(1) Carbamoyl phosphate + L-Ornithine => L-Citrulline. Carbamoyl phosphate + L-Ornithine <=> Orthophosphate + L-Citrulline (R01398, EC 2.1.3.3). Catalysed by ornithine carbamoyltransferase: argF (N2599_00745).
(2) L-Citrulline + L-Aspartate => N-(L-Arginino)succinate. ATP + L-Citrulline + L-Aspartate <=> AMP + Diphosphate + N-(L-Arginino)succinate (R01954, EC 6.3.4.5). Catalysed by argininosuccinate synthase: N2599_16765.
(3) N-(L-Arginino)succinate => L-Arginine + Fumarate. N-(L-Arginino)succinate <=> Fumarate + L-Arginine (R01086, EC 4.3.2.1). Catalysed by argininosuccinate lyase: argH (N2599_16155), argH (N2599_22220).

Ornithine-ammonia cycle (module M00978, partly present):
(1) Ammonia => L-Glutamine. ATP + L-Glutamate + Ammonia <=> ADP + Orthophosphate + L-Glutamine (R00253, EC 6.3.1.2). Catalysed by glutamine synthetase: N2599_01585, N2599_03990, N2599_05100, glnA (N2599_08755), N2599_19275, glnT (N2599_22135).
(2) L-Glutamine => Carbamoyl phosphate. 2 ATP + L-Glutamine + HCO3- + H2O <=> 2 ADP + Orthophosphate + L-Glutamate + Carbamoyl phosphate (R00575, EC 6.3.5.5). Catalysed by carbamoyl-phosphate synthase large subunit: carB (N2599_11060), N2599_24490; carbamoyl-phosphate synthase small subunit: carA (N2599_04740).
(3) Carbamoyl phosphate => L-Citrulline. Reaction R01398 (argF), as in step 1 of module M00844.
(4) L-Citrulline => N-(L-Arginino)succinate. Reaction R01954 (N2599_16765), as in step 2 of module M00844.
(5) N-(L-Arginino)succinate => L-Arginine. Reaction R01086 (argH), as in step 3 of module M00844.
(6) L-Arginine => CO2 + Ammonia. Reaction R13308. No gene is listed for this step.

Further reactions:
  N-Acetyl-L-citrulline => L-Citrulline. N-Acetyl-L-citrulline + H2O <=> Acetate + L-Citrulline (R09107, EC 3.5.1.16). Catalysed by acetylornithine deacetylase: argE.
  L-Arginine => L-Ornithine + Urea. L-Arginine + H2O <=> L-Ornithine + Urea (R00551, EC 3.5.3.1). Catalysed by arginase: rocF (N2599_16440).
  L-Glutamate <=> Ammonia. L-Glutamate + NAD+ + H2O <=> 2-Oxoglutarate + Ammonia + NADH + H+ (R00243, EC 1.4.1.2, 1.4.1.3). Catalysed by glutamate dehydrogenase (NAD(P)+): N2599_36770; glutamate dehydrogenase: N2599_17945.
  L-Glutamate <=> Ammonia. L-Glutamate + NADP+ + H2O <=> 2-Oxoglutarate + Ammonia + NADPH + H+ (R00248, EC 1.4.1.3). Catalysed by glutamate dehydrogenase (NAD(P)+): N2599_36770.
  L-Glutamine => Ammonia. L-Glutamine + H2O <=> L-Glutamate + Ammonia (R00256, EC 3.5.1.2, 6.3.5.5). Catalysed by glutaminase: N2599_07695; carbamoyl-phosphate synthase large subunit: carB, N2599_24490; carbamoyl-phosphate synthase small subunit: carA; phosphoribosylformylglycinamidine synthase subunit PurQ / glutaminase: purQ (N2599_07780).
  Urea <=> Urea-1-carboxylate. ATP + Urea + HCO3- <=> ADP + Orthophosphate + Urea-1-carboxylate (R00774, EC 6.3.4.6). Catalysed by urea/guanidine carboxylase: uca (N2599_29095).
  Urea-1-carboxylate => CO2. Urea-1-carboxylate + H2O <=> 2 CO2 + 2 Ammonia (R00005, EC 3.5.1.54). Catalysed by allophanate hydrolase: atzF (N2599_29100), N2599_32365.
  Urea => Ammonia + HCO3-. Urea + 2 H2O <=> HCO3- + 2 Ammonia (R13420, EC 3.5.1.5). Catalysed by urease subunit alpha: ureC (N2599_12840); urease subunit beta: N2599_12855; urease subunit gamma: N2599_12865.
  2-Oxoglutarate => L-Glutamate. L-Aspartate + 2-Oxoglutarate <=> Oxaloacetate + L-Glutamate (R00355, EC 2.6.1.1). Catalysed by aspartate aminotransferase: N2599_11145, N2599_32715, N2599_36790.

Modules complete in this genome:
  Ornithine biosynthesis, glutamate => ornithine (M00028)
  Arginine biosynthesis, ornithine => arginine (M00844)
